Ligand: HSP90AA1
Organism: Macaca mulatta

Receptors in cell-cell communication lists:
- LRP1: listed by ConnectomeDB2025; inferred from the human pair; PMID 11290339, 31273033